Organism: Serratia ficaria. Proteins placed by automatic annotation (unreviewed entries).

Sub-pathway: dUMP from dCTP (dUTP route)
Step 1 of 2: dCTP deaminase (EC 3.5.4.13). Genes: dcd (SAMEA4384070_01614, A0A240BNT9)
  dCTP + H2O + H(+) = dUTP + NH4(+) [RHEA:22680]
Step 2 of 2: dUTP diphosphatase (EC 3.6.1.23). Genes: dut (SAMEA4384070_04777, A0A240CFM9)
  dUTP + H2O = dUMP + diphosphate + H(+) [RHEA:10248]

Pathway: dUMP biosynthesis (pyrimidine metabolism) in Serratia ficaria.
